Organism: Lactuca sativa
Source: MapMan bin assignment (PLAZA 5.0)

Genes assigned to this bin (2):
- Lsat_1_v5_gn_6_55260
- Lsat_1_v5_gn_5_35481

MapMan bin: Solute transport > carrier-mediated transport > CPA superfamily > CPA-1 family > proton:lithium/sodium cation antiporter (SOS1)
Identifier: 24.2.8.1.2
Parent bin: Solute transport > carrier-mediated transport > CPA superfamily > CPA-1 family
